Carbohydrate-active enzymes of one genome, by CAZy family (locus or protein name [GenBank protein]).
Glycoside Hydrolases (GH) in 52 proteins; GlycosylTransferases (GT) in 65 proteins; Carbohydrate Esterases (CE) in 2 proteins; Auxiliary Activitys (AA) in 6 proteins; Carbohydrate-Binding Modules (CBM) in 14 proteins

GH5
  H820_YJM1439B00166 [AJP84736.1]
  H820_YJM1439I00179 [AJR50963.1]
  H820_YJM1439O00351 (Spr1) [AJU07297.1]
  H820_YJM1439D00489 (Exg2) [AJV09896.1]
  H820_YJM1439L05125 (Exg1) [AJV64731.1]
GH13
  H820_YJM1439J00002 (Ima4) [AJR70315.1]
  H820_YJM1439J00004 (Ima5) (fragment) [AJR70648.1]
  H820_YJM1439G00544 (Mal12) [AJS01565.1]
  H820_YJM1439J00004 (Ima5) (fragment) [AJR70649.2]
GH13+GH133
  H820_YJM1439P00459 (Gdb1) [AJW08571.1]
GH15
  H820_YJM1439I00074 (Sga1) [AJR50867.1]
GH16
  H820_YJM1439G00444 (Crh1) [AJS01475.1]
  H820_YJM1439G00391 (Skn1) [AJS01433.1]
  H820_YJM1439P00432 (Kre6) [AJW08547.1]
GH17
  H820_YJM1439G00536 (Bgl2) [AJS01560.1]
  H820_YJM1439G00218 (Scw11) [AJS01277.1]
  H820_YJM1439G00533 (Scw4) [AJS01557.1]
  H820_YJM1439M00454 (Scw10) [AJS94470.1]
GH18
  H820_YJM1439D00598 (Cts2) [AJV09991.1]
GH28
  H820_YJM1439J00364 (Pgu1) [AJR70640.1]
GH31
  H820_YJM1439B00338 (Rot2) [AJP84901.1]
GH32
  H820_YJM1439I00007 (Suc2) [AJR50805.1]
GH37
  H820_YJM1439B00110 (Nth2) [AJP84686.1]
  H820_YJM1439D00235 (Nth1) [AJV09663.1]
GH38
  H820_YJM1439G00103 (Ams1) [AJS01174.1]
GH47
  H820_YJM1439J00343 (Mns1) [AJR70619.1]
  H820_YJM1439H00266 (Mnl1) [AJU21052.1]
GH63
  H820_YJM1439G00219 (Cwh41) [AJS01278.1]
GH65
  H820_YJM1439P00303 (Ath1) [AJW08433.1]
GH72
  H820_YJM1439M00357 (Gas3) [AJS94379.1]
  H820_YJM1439O00025 (Gas4) [AJU07003.1]
  H820_YJM1439O00129 (Gas5) [AJU07099.1]
GH72+CBM43
  H820_YJM1439M00456 (Gas1) [AJS94472.1]
  H820_YJM1439L05170 (Gas2) [AJV64767.1]
GH76
  H820_YJM1439M00381 (Dfg5) [AJS94403.1]
  H820_YJM1439K00176 (Dcw1) [AJS52275.1]
GH81
  H820_YJM1439N00398 (Dse4) [AJT29063.1]
  H820_YJM1439L00198 (Acf2) [AJV64606.1]
GH132
  H820_YJM1439I00048 (Sim1) [AJR50845.1]
  H820_YJM1439J00096 (Nca3) [AJR70401.1]
  H820_YJM1439M00389 [AJS94410.1]
  H820_YJM1439N00259 (Sun4) [AJT28944.1]
  H820_YJM1439K00266 (Uth1) [AJS52356.1]
GHnc
  H820_YJM1439B00189 (Ecm33) [AJP84758.1]
  H820_YJM1439C00022 (Sps22) [AJQ34504.1]
  H820_YJM1439M00337 [AJS94360.1]
  H820_YJM1439D00289 (Pst1) [AJV09709.1]
  H820_YJM1439D00743 (Sps2) [AJV10129.1]
GT1
  H820_YJM1439B00182 (Alg14) [AJP84751.1]
  H820_YJM1439G00199 (Alg13) [AJS01261.1]
  H820_YJM1439L05025 (Atg26) [AJV64637.1]
GT2
  H820_YJM1439B00147 (Chs2) [AJP84719.1]
  H820_YJM1439B00132 (Chs3) [AJP84706.1]
  H820_YJM1439N00136 (Chs1) [AJT28826.1]
  H820_YJM1439P00053 (Alg5) [AJW08196.1]
  H820_YJM1439P00458 (Dpm1) [AJW08570.1]
GT3
  H820_YJM1439F00079 (Gsy1) [AJV24645.1]
  H820_YJM1439L05085 (Gsy2) [AJV64694.1]
GT4
  H820_YJM1439G00191 (Alg2) [AJS01255.1]
  H820_YJM1439N00276 (Alg11) [AJT28959.1]
  H820_YJM1439P00105 (Spt14) [AJW08245.1]
GT8
  H820_YJM1439J00075 (Glg2) [AJR70380.1]
  H820_YJM1439O00479 (Gnt1) [AJU07413.1]
GT15
  H820_YJM1439B00308 (Ktr4) [AJP84873.1]
  H820_YJM1439B00316 (Ktr3) [AJP84881.1]
  H820_YJM1439J00073 (Yur1) [AJR70378.1]
  H820_YJM1439I00089 (Ktr7) [AJR50880.1]
  H820_YJM1439N00299 (Ktr5) [AJT28977.1]
  H820_YJM1439K00284 (Ktr2) [AJS52373.1]
  H820_YJM1439O00262 (Ktr1) [AJU07216.1]
  H820_YJM1439D00706 (Kre2) [AJV10094.1]
  H820_YJM1439P00226 (Ktr6) [AJW08360.1]
GT20
  H820_YJM1439B00236 (Tps1) [AJP84803.1]
  H820_YJM1439M00034 (Tsl1) [AJS94092.1]
  H820_YJM1439M00407 (Tps3) [AJS94425.1]
  H820_YJM1439D00310 (Tps2) [AJV09728.1]
GT22
  H820_YJM1439G00115 (Gpi10) [AJS01186.1]
  H820_YJM1439N00358 (Alg12) [AJT29030.1]
  H820_YJM1439N00113 (Alg9) [AJT28803.1]
  H820_YJM1439O00309 (Smp3) [AJU07259.1]
GT24
  H820_YJM1439O00492 (Kre5) [AJU07426.1]
GT32
  H820_YJM1439B00270 (Csh1) [AJP84837.1]
  H820_YJM1439J00289 (Hoc1) [AJR70568.1]
  H820_YJM1439G00208 (Och1) [AJS01268.1]
  H820_YJM1439P00222 (Sur1) [AJW08357.1]
GT33
  H820_YJM1439B00222 (Alg1) [AJP84789.1]
GT34
  H820_YJM1439J00032 (Mnn11) [AJR70340.1]
  H820_YJM1439D00473 (Mnn10) [AJV09881.1]
GT35
  H820_YJM1439P00435 (Gph1) [AJW08549.1]
GT39
  H820_YJM1439A00040 (Pmt2) [AJO97643.1]
  H820_YJM1439J00356 (Pmt4) [AJR70632.1]
  H820_YJM1439G00454 (Pmt6) [AJS01484.1]
  H820_YJM1439O00480 (Pmt3) [AJU07414.1]
  H820_YJM1439D00145 (Pmt5) [AJV09582.1]
  H820_YJM1439D00144 (Pmt1) [AJV09581.1]
GT48
  H820_YJM1439G00279 (Gsc2) [AJS01333.1]
  H820_YJM1439M00455 (Fks3) [AJS94471.1]
  H820_YJM1439L05169 (Fks1) [AJV64766.1]
GT50
  H820_YJM1439J00232 (Gpi14) [AJR70518.1]
GT57
  H820_YJM1439O00230 (Alg8) [AJU07187.1]
  H820_YJM1439O00163 (Alg6) [AJU07128.1]
GT58
  H820_YJM1439B00026 (Alg3) [AJP84610.1]
GT59
  H820_YJM1439G00484 (Die2) [AJS01510.1]
GT62
  H820_YJM1439M00017 (Van1) [AJS94077.1]
  H820_YJM1439E00039 (Anp1) [AJU53158.1]
  H820_YJM1439P00229 (Mnn9) [AJW08363.1]
GT66
  H820_YJM1439G00223 (Stt3) [AJS01282.1]
GT71
  H820_YJM1439B00124 (Mnn2) [AJP84698.1]
  H820_YJM1439I00156 (Mnt3) [AJR50942.1]
  H820_YJM1439G00003 (Mnt2) [AJS01082.1]
  H820_YJM1439N00391 (Mnt4) [AJT29059.1]
  H820_YJM1439E00079 (Mnn1) [AJU53191.1]
GT76
  H820_YJM1439B00113 (Gpi18) [AJP84689.1]
CE4
  H820_YJM1439L05133 (Cda1) [AJV64737.1]
  H820_YJM1439L05135 (Cda2) [AJV64739.1]
AA1
  H820_YJM1439M00201 (Fet3) [AJS94237.1]
  H820_YJM1439D00728 (Gmc1) [AJV10116.1]
  H820_YJM1439F00017 (Fet5) [AJV24593.1]
AA6
  H820_YJM1439B00161 (Rfs1) [AJP84732.1]
  H820_YJM1439C00068 (Ycp4) [AJQ34545.1]
  H820_YJM1439D00264 (Pst2) [AJV09689.1]
CBM18+GH16
  H820_YJM1439E00035 (Utr2) [AJU53154.1]
  H820_YJM1439L05047 (Crr1) [AJV64659.1]
CBM21
  H820_YJM1439I00125 (Pig2) [AJR50914.1]
  H820_YJM1439E00143 (Gip2) [AJU53248.1]
  H820_YJM1439O00338 (Gac1) [AJU07286.1]
  H820_YJM1439L05101 (Pig1) [AJV64708.1]
CBM48
  H820_YJM1439G00050 (Sip2) [AJS01127.1]
  H820_YJM1439N00153 (Mdg1) [AJT28842.1]
  H820_YJM1439E00111 (Gal83) [AJU53220.1]
  H820_YJM1439H00206 (Crp1) [AJU20997.1]
  H820_YJM1439P00094 (Uip4) [AJW08235.1]
CBM48+GH13
  H820_YJM1439E00068 (Glc3) [AJU53182.1]

The entry described above is Saccharomyces cerevisiae YJM1439.